CDP-diacylglycerol biosynthesis in Cupriavidus phytorum

Class: Phospholipid metabolism. Proteins placed by automatic annotation (unreviewed entries).

Sub-pathway: CDP-diacylglycerol from sn-glycerol 3-phosphate
Step 3 of 3: phosphatidate cytidylyltransferase (EC 2.7.7.41). Genes: C7416_102518 (A0A2W7PAD0)
  a 1,2-diacyl-sn-glycero-3-phosphate + CTP + H(+) = a CDP-1,2-diacyl-sn-glycerol + diphosphate [RHEA:16229]
